L-alanine degradation via dehydrogenase pathway in Amycolatopsis jiangsuensis

Class: Amino-acid degradation. Proteins placed by automatic annotation (unreviewed entries).

Sub-pathway: NH(3) and pyruvate from L-alanine
Step 1 of 1: alanine dehydrogenase (EC 1.4.1.1). Genes: BJY18_006085 (A0A840J3G2)
  L-alanine + NAD(+) + H2O = pyruvate + NH4(+) + NADH + H(+) [RHEA:18405]
